Glycerophospholipid metabolism in Ruegeria meonggei

Class: Membrane lipid metabolism. Proteins placed by automatic annotation (unreviewed entries).

Member: glycerol-3-phosphate dehydrogenase [NAD(P)(+)] (EC 1.1.1.94); glycerol-3-phosphate dehydrogenase (NAD(+)) (EC 1.1.1.8). Genes: gpsA (RUM8411_01903, A0A1X6Z760)
  sn-glycerol 3-phosphate + NAD(+) = dihydroxyacetone phosphate + NADH + H(+) [RHEA:11092]
  sn-glycerol 3-phosphate + NADP(+) = dihydroxyacetone phosphate + NADPH + H(+) [RHEA:11096]
